MapMan bin: Photosynthesis > photophosphorylation > photosystem I > assembly and maintenance > assembly factor (PPD1)
Species: Carica papaya
Database: MapMan bin assignment (PLAZA 5.0)
Identifier: 1.1.4.3.2
Parent bin: Photosynthesis > photophosphorylation > photosystem I > assembly and maintenance

Genes assigned to this bin (1):
- Cpa.g.sc48.186
